Organism: Trifolium pratense
Source: RedcloverCyc enzyme list, placed on PMN pathways by enzyme name (computationally predicted pathway/genome database)

Reaction steps:
1. ammonium + L-glutamate + ATP => H+ + L-glutamine + ADP + phosphate (EC 6.3.1.2)
   enzyme: glutamine synthetase, encoded by TP57577_TGAC_V2_GENE30717, TP57577_TGAC_V2_GENE28916, TP57577_TGAC_V2_GENE30014, TP57577_TGAC_V2_GENE18383, TP57577_TGAC_V2_GENE21005, TP57577_TGAC_V2_GENE24906
2. 2 ATP + L-glutamine + hydrogen carbonate + H2O => L-glutamate + carbamoyl phosphate + 2 ADP + phosphate + 2 H+ (EC 6.3.5.5)
   enzyme: carbamoyl phosphate synthetase, encoded by TP57577_TGAC_V2_GENE11612, TP57577_TGAC_V2_GENE18713, TP57577_TGAC_V2_GENE3506
3. L-ornithine + carbamoyl phosphate <=> H+ + L-citrulline + phosphate (EC 2.1.3.3)
   enzyme: ornithine carbamoyltransferase, encoded by TP57577_TGAC_V2_GENE12496, TP57577_TGAC_V2_GENE20180, TP57577_TGAC_V2_GENE13537
   follows step 8
4. L-citrulline [in] => L-citrulline [out]
   enzyme: arginine/citrulline exchanger, encoded by TP57577_TGAC_V2_GENE17678, TP57577_TGAC_V2_GENE37152
5. L-citrulline [in] => L-citrulline [out]
   no enzyme is linked to this step in the database
6. H+ + L-citrulline + phosphate => L-ornithine + carbamoyl phosphate (EC 2.1.3.3)
   no enzyme is linked to this step in the database
7. L-ornithine [in] => L-ornithine [out]
   no enzyme is linked to this step in the database
8. L-ornithine [in] => L-ornithine [out]
   enzyme: ornithine/ornithine exchanger, encoded by TP57577_TGAC_V2_GENE17678, TP57577_TGAC_V2_GENE37152
9. carbamoyl phosphate + ADP + H2O + H+ <=> ammonium + hydrogen carbonate + ATP (EC 2.7.2.2)
   enzyme: carbamate kinase, encoded by TP57577_TGAC_V2_GENE11612, TP57577_TGAC_V2_GENE18713, TP57577_TGAC_V2_GENE3506
   follows step 6

Genes (14): TP57577_TGAC_V2_GENE30717, TP57577_TGAC_V2_GENE28916, TP57577_TGAC_V2_GENE30014, TP57577_TGAC_V2_GENE18383, TP57577_TGAC_V2_GENE21005, TP57577_TGAC_V2_GENE24906, TP57577_TGAC_V2_GENE11612, TP57577_TGAC_V2_GENE18713, TP57577_TGAC_V2_GENE3506, TP57577_TGAC_V2_GENE12496, TP57577_TGAC_V2_GENE20180, TP57577_TGAC_V2_GENE13537, TP57577_TGAC_V2_GENE17678, TP57577_TGAC_V2_GENE37152

Pathway name: ornithine-citrulline shuttle

Identifier: PWY-7060
Pathway class: Photosynthesis
Linked pathways: CO2 -> Calvin-Benson-Bassham cycle

Summary (from the reference record of this pathway):
In plants photorespiratory glycine oxidation in leaf mitochondria yields ammonia in large amounts. The excessive amount of cytotoxic ammonia inside mitochondria is refixed into glutamate in the chloroplasts [PMID 19555410] since the critical enzyme glutamate synthase (GOGAT) is exclusively located in the chloroplasts. However our knowledge about how ammonia is shuffled from mitochondria into chloroplasts is incomplete. The original thoughts are that ammonia itself is either actively or passively transported into chloroplasts and it is in the chloroplasts where ammonia is refixed. Two other proposals emerged since the discovery of a mitochondrial localized glutamine synthase which suggested that ammonia is refixed into glutamine within mitochondria [PMID 15273293] and transported, in the form of either glutamine [PMID 16143558] or citrulline [PMID 15273293, 8278506] into chloroplasts thereafter. In the form of citrulline, the ornithine-citrulline shuttle not only transfers ammonia from mitochondria to chloroplasts, it also simultaneously transfers one molecule of CO2 that is released from photorespiration back into chloroplasts for refixation. However, this proposed dual-functional shuttle comes with an energy cost. Comparing to the conventional proposal of direct ammonia transfer, it would consume two additional molecules of ATP. On the other hand, the glutamine-glutamate shuttle although only transfers ammonia would not cost any additional energy [PMID 16143558]. Up to date, there is not enough evidence to distinguish which one(s) of the three scenarios operate in vivo.
